Lipoprotein biosynthesis (diacylglyceryl transfer) in Gemmiger formicilis

Class: Protein modification. Proteins placed by automatic annotation (unreviewed entries).

Member: phosphatidylglycerol--prolipoprotein diacylglyceryl transferase (EC 2.5.1.145). Genes: lgt (SAMN02745178_02554, A0A1T4XZA6)
  L-cysteinyl-[prolipoprotein] + a 1,2-diacyl-sn-glycero-3-phospho-(1'-sn-glycerol) = an S-1,2-diacyl-sn-glyceryl-L-cysteinyl-[prolipoprotein] + sn-glycerol 1-phosphate + H(+) [RHEA:56712]
